Vitamin B6 metabolism - Leminorella grimontii
KEGG pathway lgb00750
Organism: Leminorella grimontii (Prokaryotes > Bacteria > Enterobacteria > Leminorella)
Projected from a reference pathway through KEGG orthologs, so not all of it need apply to this organism.
Only part of this genome's gene assignments is listed here.
Class: Metabolism > Metabolism of cofactors and vitamins

[Pyridoxal phosphate biosynthesis, erythrose-4P => pyridoxal-P (module M00124, complete in this genome)]
1) D-Erythrose 4-phosphate <=> 4-Phospho-D-erythronate. D-Erythrose 4-phosphate + NAD+ + H2O <=> 4-Phospho-D-erythronate + NADH + H+ (R01825, EC 1.2.1.72). Catalysed by D-erythrose 4-phosphate dehydrogenase: epd (V8L73_04985).
2) 4-Phospho-D-erythronate <=> 2-Oxo-3-hydroxy-4-phosphobutanoate. 4-Phospho-D-erythronate + NAD+ <=> 2-Oxo-3-hydroxy-4-phosphobutanoate + NADH + H+ (R04210, EC 1.1.1.290). Catalysed by erythronate-4-phosphate dehydrogenase: pdxB (V8L73_12460).
3) 2-Oxo-3-hydroxy-4-phosphobutanoate <=> O-Phospho-4-hydroxy-L-threonine. O-Phospho-4-hydroxy-L-threonine + 2-Oxoglutarate <=> 2-Oxo-3-hydroxy-4-phosphobutanoate + L-Glutamate (R05085, EC 2.6.1.52). Catalysed by phosphoserine aminotransferase: serC (V8L73_07670).
4) O-Phospho-4-hydroxy-L-threonine => 2-Amino-3-oxo-4-phosphonooxybutyrate. Reaction R05681.
5) 2-Amino-3-oxo-4-phosphonooxybutyrate => 3-Amino-2-oxopropyl phosphate. Reaction R07406.
6) 3-Amino-2-oxopropyl phosphate => Pyridoxine phosphate. 3-Amino-2-oxopropyl phosphate + 1-Deoxy-D-xylulose 5-phosphate <=> Pyridoxine phosphate + Orthophosphate + 2 H2O (R05838, EC 2.6.99.2). Catalysed by pyridoxine 5-phosphate synthase: pdxJ (V8L73_13070).
7) Pyridoxine phosphate => Pyridoxal phosphate. Pyridoxine phosphate + Oxygen <=> Hydrogen peroxide + Pyridoxal phosphate (R00278, EC 1.4.3.5). Catalysed by pyridoxamine 5'-phosphate oxidase: pdxH (V8L73_09160).

[Further reactions]
- Pyridoxal => Pyridoxal phosphate. ATP + Pyridoxal <=> ADP + Pyridoxal phosphate (R00174, EC 2.7.1.35). Catalysed by pyridoxine kinase: pdxY (V8L73_09170).
- Pyridoxine <=> Pyridoxal. Pyridoxine + Oxygen <=> Pyridoxal + Hydrogen peroxide (R01711, EC 1.4.3.5). Catalysed by pyridoxamine 5'-phosphate oxidase: pdxH.
- Pyridoxine => Pyridoxine phosphate. ATP + Pyridoxine <=> ADP + Pyridoxine phosphate (R01909, EC 2.7.1.35). Catalysed by pyridoxine kinase: pdxY.
- Pyridoxamine phosphate => Pyridoxal phosphate. Pyridoxamine phosphate + H2O + Oxygen <=> Pyridoxal phosphate + Ammonia + Hydrogen peroxide (R00277, EC 1.4.3.5). Catalysed by pyridoxamine 5'-phosphate oxidase: pdxH.
- Pyridoxamine <=> Pyridoxal. Pyridoxamine + H2O + Oxygen <=> Pyridoxal + Ammonia + Hydrogen peroxide (R01710, EC 1.4.3.5). Catalysed by pyridoxamine 5'-phosphate oxidase: pdxH.
- Pyridoxamine => Pyridoxamine phosphate. ATP + Pyridoxamine <=> ADP + Pyridoxamine phosphate (R02493, EC 2.7.1.35). Catalysed by pyridoxine kinase: pdxY.

[Modules complete in this genome]
- Pyridoxal phosphate biosynthesis, erythrose-4P => pyridoxal-P (M00124)
